Transport in Caldimicrobium thiodismutans TF1
Subsystem of EMBL GEMs Caldimicrobium thiodismutans TF1, a genome-scale metabolic model of Caldimicrobium thiodismutans TF1. It holds 30 reactions and 16 genes.
The model file names no subsystems; reactions are grouped by the subsystem or pathway that their identifiers have in BiGG, VMH, KEGG or MetaCyc, so a group may be only a fragment of its pathway.

1. 2 Phosphoglycolate transport inout via proton symport (2PGLYCt6)
   H+ [extracellular space] + 2-Phosphoglycolate [extracellular space] ⇌ 2-Phosphoglycolate [cytosol] + H+ [cytosol]

2. AMP transport inout via proton symport (AMPt6)
   AMP [extracellular space] + H+ [extracellular space] ⇌ AMP [cytosol] + H+ [cytosol]

3. Calcium efflux  via ABC system (CA2abc1), EC 3.6.3, 3.6.3.8
   ATP [cytosol] + Calcium [cytosol] + H2O [cytosol] → ADP [cytosol] + H+ [cytosol] + Phosphate [cytosol] + Calcium [extracellular space]
   Genes: THC_RS05455 [WP_068514467_1]

4. Cadminum transport out via antiport (CD2t4)
   Cadmium [cytosol] + H+ [extracellular space] + Potassium [extracellular space] → H+ [cytosol] + Potassium [cytosol] + Cadmium [extracellular space]

5. CMP transport inout via proton symport (CMPt6)
   CMP [extracellular space] + H+ [extracellular space] ⇌ CMP [cytosol] + H+ [cytosol]

6. Copper export via ATPase (Cut1), EC 3.6.3.4
   ATP [cytosol] + Cu2+ [cytosol] + H2O [cytosol] → ADP [cytosol] + H+ [cytosol] + Phosphate [cytosol] + Cu2+ [extracellular space]
   Genes: THC_RS07210 [WP_068515406_1]

7. Dodecanoate transport via proton symport (DDCAt2pp)
   Dodecanoate (n-C12:0) [periplasm] + H+ [periplasm] → Dodecanoate (n-C12:0) [cytosol] + H+ [cytosol]

8. DTMP transport inout via proton symport (DTMPt6)
   DTMP [extracellular space] + H+ [extracellular space] ⇌ DTMP [cytosol] + H+ [cytosol]

9. Iron (II) transport via ABC system (FE2abc)
   ATP [cytosol] + H2O [cytosol] + Fe2+ [extracellular space] → ADP [cytosol] + Fe2+ [cytosol] + H+ [cytosol] + Phosphate [cytosol]
   Genes: feoB [WP_068511765_1] or obgE [WP_068513936_1] or (WP_068511762.1 and feoB [WP_068511765_1])

10. Iron (III) transport via ABC system (FE3abc), EC 3.6.3.30
   ATP [cytosol] + H2O [cytosol] + Fe3+ [extracellular space] → ADP [cytosol] + Fe3+ [cytosol] + H+ [cytosol] + Phosphate [cytosol]
   Genes: (THC_RS03015 [WP_068513143_1] and THC_RS03025 [WP_068513146_1] and THC_RS03020 [WP_082706253_1]) or (THC_RS03040 [WP_068513153_1] and THC_RS03045 [WP_068513155_1] and THC_RS03035 [WP_082706254_1])

11. D-galactose transport via ABC system (GALabc), EC 3.6.3.17
   ATP [cytosol] + H2O [cytosol] + D-Galactose [extracellular space] → ADP [cytosol] + D-Galactose [cytosol] + H+ [cytosol] + Phosphate [cytosol]

12. D-glucuronate transport via proton symport, reversible (GLCURt2r)
   D-Glucuronate [extracellular space] + H+ [extracellular space] ⇌ D-Glucuronate [cytosol] + H+ [cytosol]

13. Glucan transport via ATP transporter (GLUCAN2abc)
   ATP [cytosol] + H2O [cytosol] + Beta-1,3/1,4-glucan (Barley, n=6, Glc beta1->3,4 Glc) [extracellular space] → ADP [cytosol] + H+ [cytosol] + Phosphate [cytosol] + Beta-1,3/1,4-glucan (Barley, n=6, Glc beta1->3,4 Glc) [cytosol]

14. Glycine betaine transport via proton symport, reversible (GLYBt2r)
   Glycine betaine [extracellular space] + H+ [extracellular space] ⇌ Glycine betaine [cytosol] + H+ [cytosol]

15. Glycerol-3-phosphate : phosphate antiporter (GLYC3Pt6)
   Phosphate [cytosol] + Glycerol 3-phosphate [extracellular space] → Glycerol 3-phosphate [cytosol] + Phosphate [extracellular space]

16. Hexadecanoate transport via proton symport (HDCAt2pp)
   H+ [periplasm] + Hexadecanoate (n-C16:0) [periplasm] → H+ [cytosol] + Hexadecanoate (n-C16:0) [cytosol]

17. Ydroxyphenylacetate transport in via proton symporter (HPACt2r)
   H+ [extracellular space] + 4-Hydroxyphenylacetate [extracellular space] ⇌ H+ [cytosol] + 4-Hydroxyphenylacetate [cytosol]

18. Indoleacetaldehyde transport  extracellular (ID3ACALDt)
   Indole 3 acetaldehyde [cytosol] ⇌ Indole 3 acetaldehyde [extracellular space]

19. MAN1P transport inout via proton symport (MAN1Pt6)
   H+ [extracellular space] + D-Mannose 1-phosphate [extracellular space] ⇌ H+ [cytosol] + D-Mannose 1-phosphate [cytosol]

20. L-methionine transport via ABC system (METabc)
   ATP [cytosol] + H2O [cytosol] + L-Methionine [extracellular space] → ADP [cytosol] + H+ [cytosol] + L-Methionine [cytosol] + Phosphate [cytosol]

21. Magnesium transport via ABC system (MG2abc), EC 3.6.3.2
   ATP [cytosol] + H2O [cytosol] + Magnesium [extracellular space] → ADP [cytosol] + H+ [cytosol] + Magnesium [cytosol] + Phosphate [cytosol]
   Genes: THC_RS08310 [WP_068516036_1]

22. Nickel transport via ABC system (NIabc), EC 3.6.3.24
   ATP [cytosol] + H2O [cytosol] + Nickel [extracellular space] → ADP [cytosol] + H+ [cytosol] + Nickel [cytosol] + Phosphate [cytosol]

23. Nitrite transport in via proton symport, reversible (NO2t2r)
   H+ [extracellular space] + Nitrite [extracellular space] ⇌ H+ [cytosol] + Nitrite [cytosol]

24. Nitrate transport in via proton symport (NO3t2)
   H+ [extracellular space] + Nitrate [extracellular space] → H+ [cytosol] + Nitrate [cytosol]

25. Octadecanoate transport via proton symport (OCDCAt2pp)
   H+ [periplasm] + Octadecanoate (n-C18:0) [periplasm] → H+ [cytosol] + Octadecanoate (n-C18:0) [cytosol]

26. Octadecenoate transport via proton symport (OCDCEAt2pp)
   H+ [periplasm] + Octadecenoate (n-C18:1) [periplasm] → H+ [cytosol] + Octadecenoate (n-C18:1) [cytosol]

27. PACt2r
   H+ [extracellular space] + Phenylacetic acid [extracellular space] ⇌ H+ [cytosol] + Phenylacetic acid [cytosol]

28. Phosphate transport via ABC system (PIabc), EC 3.6.3.27
   ATP [cytosol] + H2O [cytosol] + Phosphate [extracellular space] → ADP [cytosol] + H+ [cytosol] + 2 Phosphate [cytosol]
   Genes: pstB [WP_068514315_1] or (pstB [WP_068514315_1] and pstA [WP_068514318_1] and pstC [WP_068514320_1] and pstS [WP_068514322_1])

29. Sulfur diffusion (St)
   Sulfur [extracellular space] ⇌ Sulfur [cytosol]
   Genes: none (spontaneous)

30. Tetradecanoate transport via proton symport (TTDCAt2pp)
   H+ [periplasm] + Tetradecanoate (n-C14:0) [periplasm] → H+ [cytosol] + Tetradecanoate (n-C14:0) [cytosol]

Genes: THC_RS05455, THC_RS07210, feoB, obgE, WP_068511762.1, THC_RS03015, THC_RS03025, THC_RS03020, THC_RS03040, THC_RS03045, THC_RS03035, THC_RS08310, pstB, pstA, pstC, pstS